L-cysteine biosynthesis in Hylia prasina

Class: Amino-acid biosynthesis. Proteins placed by automatic annotation (unreviewed entries).

Sub-pathway: L-cysteine from L-homocysteine and L-serine
Step 1 of 2: cystathionine beta-synthase (EC 4.2.1.22). Genes: Cbs_3 (HYLPRA_R06424, A0A7K5WB51)
  L-homocysteine + L-serine = L,L-cystathionine + H2O [RHEA:10112]
Step 2 of 2: cystathionine gamma-lyase (EC 4.4.1.1); homocysteine desulfhydrase (EC 4.4.1.2). Genes: Cth (HYLPRA_R00563, A0A7K5WI28)
  L,L-cystathionine + H2O = 2-oxobutanoate + L-cysteine + NH4(+) [RHEA:14005]
  L-homocysteine + H2O = 2-oxobutanoate + hydrogen sulfide + NH4(+) + H(+) [RHEA:14501]
  L-cysteine + H2O = hydrogen sulfide + pyruvate + NH4(+) + H(+) [RHEA:24931]
  L-homoserine = 2-oxobutanoate + NH4(+) [RHEA:24923]
  L-selenocystathionine + H2O = L-selenocysteine + 2-oxobutanoate + NH4(+) [RHEA:31151]
